GMP biosynthesis in Dichotomicrobium thermohalophilum

Class: Purine metabolism. Proteins placed by automatic annotation (unreviewed entries).

Sub-pathway: GMP from XMP (L-Gln route)
Step 1 of 1: GMP synthase (glutamine-hydrolyzing) (EC 6.3.5.2). Genes: guaA (BXY53_1736, A0A397Q579)
  XMP + L-glutamine + ATP + H2O = GMP + L-glutamate + AMP + diphosphate + 2 H(+) [RHEA:11680]
